Organism: Helicobacter pylori G27. Proteins placed by automatic annotation (unreviewed entries).

Sub-pathway: 7,8-diaminononanoate from 8-amino-7-oxononanoate (SAM route)
Step 1 of 1: adenosylmethionine--8-amino-7-oxononanoate transaminase (EC 2.6.1.62). Genes: bioA (HPG27_923, B5Z7X8)
  (8S)-8-amino-7-oxononanoate + S-adenosyl-L-methionine = S-adenosyl-4-methylsulfanyl-2-oxobutanoate + (7R,8S)-7,8-diammoniononanoate [RHEA:16861]

Sub-pathway: biotin from 7,8-diaminononanoate
Step 1 of 2. Genes: bioD (HPG27_26, B5Z697)
  (7R,8S)-8-amino-7-(carboxyamino)nonanoate + ATP = (4R,5S)-dethiobiotin + ADP + phosphate + H(+) [RHEA:63684]

Pathway: biotin biosynthesis (cofactor biosynthesis) in Helicobacter pylori G27.
